Cellular respiration > oxidative phosphorylation > ATP synthase complex > assembly > chaperone (ATP12)
Arabidopsis thaliana, MapMan bin assignment (PLAZA 5.0)

Identifier: 2.4.6.3.3
Parent bin: Cellular respiration > oxidative phosphorylation > ATP synthase complex > assembly

Genes assigned to this bin (1):
- AT5G40660 (ATP12 protein-like protein)
